Lipoprotein biosynthesis (signal peptide cleavage) in Marinomonas polaris DSM 16579

Class: Protein modification. Proteins placed by automatic annotation (unreviewed entries).

Other members. Genes: lspA (SAMN02745753_04175, A0A1M5L4J9)
